# Phytohormone action > signalling peptides > NCRP (non-cysteine-rich-peptide) category > CEP-peptide activity

Organism: Brassica oleracea
Source: MapMan bin assignment (PLAZA 5.0)

Phytohormone action > signalling peptides > NCRP (non-cysteine-rich-peptide) category > CEP-peptide activity > CEP-precursor polypeptide (19):
- BolC7t43025H
- BolC1t02907H
- BolC8t47464H
- BolC2t12536H
- BolC4t26842H
- BolC8t47467H
- BolC9t54042H
- BolC8t51559H
- BolC2t12537H
- BolC4t27927H
- BolC9t54040H
- BolC4t22897H
- BolC4t26844H
- BolC2t12539H
- BolC7t43026H
- BolC7t43022H
- BolC3t14683H
- BolC8t48128H
- BolC7t43023H

Phytohormone action > signalling peptides > NCRP (non-cysteine-rich-peptide) category > CEP-peptide activity > CEP-peptide receptor (CEPR) (3):
- BolC6t39682H
- BolC9t56733H
- BolC6t38611H

Identifier: 11.10.1.3
Parent bin: Phytohormone action > signalling peptides > NCRP (non-cysteine-rich-peptide) category
Child terms with annotated genes: Phytohormone action > signalling peptides > NCRP (non-cysteine-rich-peptide) category > CEP-peptide activity > CEP-precursor polypeptide (19); Phytohormone action > signalling peptides > NCRP (non-cysteine-rich-peptide) category > CEP-peptide activity > CEP-peptide receptor (CEPR) (3)
